A KEGG organism pathway
Organism: Iodobacter ciconiae (Prokaryotes > Bacteria > Betaproteobacteria > Iodobacter)
Derived from the reference map by orthology, which does not show that the pathway is active here.

[Reaction sequence 1]
Step 1: L-Aspartate => 4-Phospho-L-aspartate. ATP + L-Aspartate <=> ADP + 4-Phospho-L-aspartate (R00480, EC 2.7.2.4). Catalysed by aspartate kinase: EJO50_01000.
Step 2: 4-Phospho-L-aspartate => L-Aspartate 4-semialdehyde. L-Aspartate 4-semialdehyde + Orthophosphate + NADP+ <=> 4-Phospho-L-aspartate + NADPH + H+ (R02291, EC 1.2.1.11). Catalysed by aspartate-semialdehyde dehydrogenase: EJO50_05345, asd (EJO50_12230).
Step 3: L-Aspartate 4-semialdehyde <=> L-Homoserine. L-Homoserine + NAD+ <=> L-Aspartate 4-semialdehyde + NADH + H+ (R01773, EC 1.1.1.3). Catalysed by homoserine dehydrogenase: EJO50_00590. Alternatively: L-Homoserine + NADP+ <=> L-Aspartate 4-semialdehyde + NADPH + H+ (R01775, EC 1.1.1.3). Catalysed by homoserine dehydrogenase: EJO50_00590.
Step 4: L-Homoserine => O-Phospho-L-homoserine. ATP + L-Homoserine <=> ADP + O-Phospho-L-homoserine (R01771, EC 2.7.1.39). Catalysed by homoserine kinase type II: EJO50_12810.
Step 5: O-Phospho-L-homoserine => L-Threonine. O-Phospho-L-homoserine + H2O <=> L-Threonine + Orthophosphate (R01466, EC 4.2.3.1). Catalysed by threonine synthase: EJO50_00585.

[Reaction sequence 2]
Step 1: Glycine + Lipoylprotein <=> [Protein]-S8-aminomethyldihydrolipoyllysine + CO2 (R03425, EC 1.4.4.2). Catalysed by glycine cleavage system P protein (glycine dehydrogenase): gcvP (EJO50_04125).
Step 2: [Protein]-S8-aminomethyldihydrolipoyllysine + Tetrahydrofolate <=> Dihydrolipoylprotein + 5,10-Methylenetetrahydrofolate + Ammonia (R04125, EC 2.1.2.10). Catalysed by glycine cleavage system T protein (aminomethyltransferase): gcvT (EJO50_04135).
Step 3: Dihydrolipoylprotein => Lipoylprotein. Dihydrolipoylprotein + NAD+ <=> Lipoylprotein + NADH + H+ (R03815, EC 1.8.1.4). Catalysed by dihydrolipoyl dehydrogenase: lpdA (EJO50_03460), lpdA (EJO50_09585).
Step 4: From the substrate of step 2: Glycine + Tetrahydrofolate => Ammonia + 5,10-Methylenetetrahydrofolate. Glycine + Tetrahydrofolate + NAD+ <=> 5,10-Methylenetetrahydrofolate + Ammonia + CO2 + NADH + H+ (R01221, EC 1.4.1.27). Catalysed by glycine cleavage system P protein (glycine dehydrogenase): gcvP; dihydrolipoyl dehydrogenase: lpdA; glycine cleavage system T protein (aminomethyltransferase): gcvT; glycine cleavage system H protein: gcvH (EJO50_04130).

[Reaction sequence 3 (genes listed for only part of it)]
Step 1: 3-Phospho-D-glycerate <=> 3-Phosphonooxypyruvate. Reaction R01513. No gene is listed for this step.
Step 2: 3-Phosphonooxypyruvate <=> O-Phospho-L-serine. O-Phospho-L-serine + 2-Oxoglutarate <=> 3-Phosphonooxypyruvate + L-Glutamate (R04173, EC 2.6.1.52). Catalysed by phosphoserine aminotransferase: serC (EJO50_05570).
Step 3: O-Phospho-L-serine => L-Serine. O-Phospho-L-serine + H2O <=> L-Serine + Orthophosphate (R00582, EC 3.1.3.3). Catalysed by phosphoserine phosphatase: serB (EJO50_08805).

[Further reactions]
* Glycine <=> L-Serine. 5,10-Methylenetetrahydrofolate + Glycine + H2O <=> Tetrahydrofolate + L-Serine (R00945, EC 2.1.2.1). Catalysed by glycine hydroxymethyltransferase: EJO50_07365.
* L-Serine => Pyruvate. L-Serine <=> Pyruvate + Ammonia (R00220, EC 4.3.1.17, 4.3.1.19). Catalysed by L-serine dehydratase: EJO50_04295; threonine dehydratase: ilvA (EJO50_13705).
* L-Threonine <=> Glycine. L-Threonine <=> Glycine + Acetaldehyde (R00751, EC 4.1.2.48). Catalysed by threonine aldolase: EJO50_13385.
* Glycine <=> L-2-Amino-3-oxobutanoic acid. Acetyl-CoA + Glycine <=> CoA + L-2-Amino-3-oxobutanoic acid (R00371, EC 2.3.1.29). Catalysed by glycine C-acetyltransferase: EJO50_07530.
* Glycine <=> Glyoxylate. Glycine + 2-Oxoglutarate <=> Glyoxylate + L-Glutamate (R00372, EC 2.6.1.44). Catalysed by alanine-glyoxylate transaminase / serine-glyoxylate transaminase / serine-pyruvate transaminase: EJO50_06015.
* Glycine <=> L-Allothreonine. L-Allothreonine <=> Glycine + Acetaldehyde (R06171, EC 4.1.2.48). Catalysed by threonine aldolase: EJO50_13385.
* L-Threonine => 2-Oxobutanoate. L-Threonine <=> 2-Oxobutanoate + Ammonia (R00996, EC 4.3.1.19). Catalysed by threonine dehydratase: ilvA.
* L-Threonine => L-2-Amino-3-oxobutanoic acid. L-Threonine + NAD+ <=> L-2-Amino-3-oxobutanoic acid + NADH + H+ (R01465, EC 1.1.1.103). Catalysed by threonine 3-dehydrogenase: EJO50_07535.
* L-Serine <=> Hydroxypyruvate. L-Serine + Pyruvate <=> Hydroxypyruvate + L-Alanine (R00585, EC 2.6.1.51). Catalysed by alanine-glyoxylate transaminase / serine-glyoxylate transaminase / serine-pyruvate transaminase: EJO50_06015.
* L-Serine <=> Glycine. L-Serine + Glyoxylate <=> Hydroxypyruvate + Glycine (R00588, EC 2.6.1.45). Catalysed by alanine-glyoxylate transaminase / serine-glyoxylate transaminase / serine-pyruvate transaminase: EJO50_06015.
* L-Serine <=> D-Serine (R00589, EC 5.1.1.10). Catalysed by amino-acid racemase: EJO50_16460.
* L-Serine => Phosphatidylserine. CDP-diacylglycerol + L-Serine <=> CMP + Phosphatidylserine (R01800, EC 2.7.8.8). Catalysed by CDP-diacylglycerol---serine O-phosphatidyltransferase: EJO50_14920; CDP-diacylglycerol---serine O-phosphatidyltransferase: pssA (EJO50_15180).
* L-Serine => L-Tryptophan. L-Serine + Indoleglycerol phosphate <=> L-Tryptophan + D-Glyceraldehyde 3-phosphate + H2O (R02722, EC 4.2.1.20). Catalysed by tryptophan synthase alpha chain: EJO50_06935; tryptophan synthase beta chain: trpB (EJO50_06940).
* D-Glycerate => 2-Phospho-D-glycerate. D-Glycerate + ATP <=> 2-Phospho-D-glycerate + ADP (R08572, EC 2.7.1.165). Catalysed by glycerate 2-kinase: EJO50_15320.
* 2-Phospho-D-glycerate <=> 3-Phospho-D-glycerate (R01518, EC 5.4.2.12). Catalysed by 2,3-bisphosphoglycerate-independent phosphoglycerate mutase: EJO50_10615.

The pathway described above: Glycine, serine and threonine metabolism - Iodobacter ciconiae
KEGG pathway iod00260
Class: Metabolism > Amino acid metabolism

[Modules complete in this genome]
* Threonine biosynthesis, aspartate => homoserine => threonine (M00018)
* Glycine cleavage system (M00621)
